MapMan bin: RNA biosynthesis > transcriptional regulation > transcription factor (C3H-ZF)
Species: Marchantia polymorpha
Database: MapMan bin assignment (MapMan store resource 538)
Identifier: 15.5.16
Parent bin: RNA biosynthesis > transcriptional regulation

Genes assigned to this bin (20):
mapoly0031s0160 mapoly0030s0133 mapoly0070s0028 mapoly0067s0020 mapoly0023s0030 mapoly0012s0190 mapoly0032s0010 mapoly0165s0013 mapoly0099s0053 mapoly0009s0116 mapoly0111s0035 mapoly0131s0021 mapoly0121s0050 mapoly0004s0277 mapoly0111s0041 mapoly0106s0048 mapoly0359s0001 mapoly0100s0024 mapoly0078s0012 mapoly0005s0287
